DTTP biosynthesis in Hyphomonas adhaerens MHS-3

Class: Pyrimidine metabolism. Proteins placed by automatic annotation (unreviewed entries).

Member: thymidylate synthase (EC 2.1.1.45). Genes: thyA (HAD_01710, A0A069E2N2)
  dUMP + (6R)-5,10-methylene-5,6,7,8-tetrahydrofolate = 7,8-dihydrofolate + dTMP [RHEA:12104]
